MapMan bin: Carbohydrate metabolism > sucrose metabolism > biosynthesis > cytosolic phosphoglucomutase
Species: Marchantia polymorpha
Database: MapMan bin assignment (PLAZA 5.0)
Identifier: 3.1.2.5
Parent bin: Carbohydrate metabolism > sucrose metabolism > biosynthesis

Genes assigned to this bin (1):
- Mapoly0048s0016
